One subsystem of EMBL GEMs Anaerosphaera aminiphila DSM 21120, a genome-scale metabolic model of Anaerosphaera aminiphila DSM 21120: 9 reactions and 8 genes.
The model file names no subsystems; reactions are grouped by the subsystem or pathway that their identifiers have in BiGG, VMH, KEGG or MetaCyc, so a group may be only a fragment of its pathway.

- 2-Dehydro-3-deoxy-D-gluconate 6-phosphate → Glyceraldehyde 3-phosphate + Pyruvate in the cytosol. 2-dehydro-3-deoxy-phosphogluconate aldolase (EC 4.1.2.55), encoded by WP_073185308.1.
- Glyceraldehyde 3-phosphate + Sedoheptulose 7-phosphate ⇌ D-Erythrose 4-phosphate + D-Fructose 6-phosphate in the cytosol. Transaldolase (EC 2.2.1.2), encoded by WP_073182908.1.
- Sedoheptulose 1,7-bisphosphate ⇌ Dihydroxyacetone phosphate + D-Erythrose 4-phosphate in the cytosol. Sedoheptulose 1,7-bisphosphate D-glyceraldehyde-3-phosphate-lyase (EC 4.1.2.13), encoded by WP_073183594.1.
- D-Erythrose 4-phosphate + D-Xylulose 5-phosphate ⇌ D-Fructose 6-phosphate + Glyceraldehyde 3-phosphate in the cytosol. Transketolase (EC 2.2.1.1), encoded by WP_073183951.1.
- Alpha-D-Ribose 5-phosphate + D-Xylulose 5-phosphate ⇌ Glyceraldehyde 3-phosphate + Sedoheptulose 7-phosphate in the cytosol. Transketolase (EC 2.2.1.1), encoded by WP_073183951.1.
- ATP + Sedoheptulose 7-phosphate → ADP + H+ + Sedoheptulose 1,7-bisphosphate in the cytosol. Phosphofructokinase (s7p) (EC 2.7.1.11), encoded by WP_073185322.1.
- D-Glucose 6-phosphate ⇌ Beta D glucose 6 phosphate in the cytosol. Glucose 6 phosphate isomerase (EC 5.3.1.9), encoded by WP_073184081.1.
- Alpha-D-Ribose 5-phosphate ⇌ D-Ribulose 5-phosphate in the cytosol. Ribose-5-phosphate isomerase (EC 5.3.1.6), encoded by WP_073185132.1.
- D-Ribulose 5-phosphate ⇌ D-Xylulose 5-phosphate in the cytosol. Ribulose 5-phosphate 3-epimerase (EC 5.1.3.1), encoded by WP_073184933.1.

Genes: WP_073185308.1, WP_073183594.1, WP_073184081.1, WP_073185322.1, WP_073184933.1, WP_073185132.1, WP_073182908.1, WP_073183951.1

Subsystem: Pentose phosphate pathway